Prupe.6G203000 targets
Prunus persica, PlantRegMap

Method: promoter scan with the factor's binding motif, no further support

Genes with the motif in their promoter (143):
Prupe.4G015800, Prupe.8G128000, Prupe.4G040000, Prupe.8G003900, Prupe.7G177200, Prupe.2G258900, Prupe.4G229600, Prupe.6G019400, Prupe.5G227400, Prupe.2G308700, Prupe.3G175000, Prupe.2G312200, Prupe.7G055700, Prupe.6G126700, Prupe.1G132100, Prupe.1G011700, Prupe.3G239400, Prupe.2G048700, Prupe.2G056300, Prupe.1G128800, Prupe.3G136800, Prupe.2G319500, Prupe.7G136000, Prupe.4G168600, Prupe.5G034200,
Prupe.2G157700, Prupe.2G142300, Prupe.1G400500, Prupe.1G003700, Prupe.1G542500, Prupe.4G179500, Prupe.6G061400, Prupe.6G280200, Prupe.6G293700, Prupe.3G188100, Prupe.7G046600, Prupe.8G197500, Prupe.6G202400, Prupe.1G344500, Prupe.7G148300, Prupe.2G163300, Prupe.1G220600, Prupe.6G311200, Prupe.6G253700, Prupe.4G265700, Prupe.6G029100, Prupe.8G063600, Prupe.2G253200, Prupe.1G331000, Prupe.2G047200,
Prupe.4G149800, Prupe.6G203900, Prupe.1G554700, Prupe.5G238800, Prupe.1G125200, Prupe.8G085900, Prupe.4G147400, Prupe.5G064200, Prupe.3G027900, Prupe.8G172000, Prupe.7G212100, Prupe.5G142500, Prupe.1G582300, Prupe.1G553300, Prupe.6G263900, Prupe.2G089600, Prupe.1G110500, Prupe.6G200600, Prupe.1G539600, Prupe.7G029400, Prupe.8G183500, Prupe.1G462500, Prupe.3G235100, Prupe.7G055500, Prupe.7G051700,
Prupe.8G247900, Prupe.7G223900, Prupe.7G079700, Prupe.1G451900, Prupe.2G018500, Prupe.8G185200, Prupe.6G354400, Prupe.8G012400, Prupe.5G224800, Prupe.2G254900, Prupe.2G171600, Prupe.2G070800, Prupe.6G132100, Prupe.1G334900, Prupe.1G485300, Prupe.7G081200, Prupe.1G433900, Prupe.1G344200, Prupe.1G555100, Prupe.4G004100, Prupe.2G304000, Prupe.1G493100, Prupe.7G059900, Prupe.4G179400, Prupe.6G064900,
Prupe.7G187900, Prupe.6G303600, Prupe.6G280100, Prupe.1G147000, Prupe.2G015300, Prupe.1G140600, Prupe.3G000500, Prupe.5G059200, Prupe.5G039100, Prupe.2G037900, Prupe.7G070100, Prupe.8G248000, Prupe.1G210300, Prupe.1G500800, Prupe.6G295300, Prupe.8G112400, Prupe.4G200300, Prupe.1G323000, Prupe.3G275000, Prupe.1G575500, Prupe.1G536700, Prupe.1G229400, Prupe.6G242300, Prupe.3G041800, Prupe.2G107700,
Prupe.6G099600, Prupe.8G256300, Prupe.1G087800, Prupe.7G100000, Prupe.5G018200, Prupe.3G275100, Prupe.8G118400, Prupe.2G204400, Prupe.8G210700, Prupe.6G002600, Prupe.6G238500, Prupe.7G190300, Prupe.1G339600, Prupe.8G258700, Prupe.7G088600, Prupe.2G150300, Prupe.5G064900, Prupe.6G114900
